Propanoate metabolism - Grimontia hollisae
KEGG pathway gho00640
Organism: Grimontia hollisae (Prokaryotes > Bacteria > other Gammaproteobacteria > Grimontia)
The steps and any description are KEGG's general ones. This genome's genes are matched to them by orthology.
Class: Metabolism > Carbohydrate metabolism

Dimethylsulfoniopropionate (DMSP) degradation, cleavage pathway, DMSP => acetyl-CoA (module M00991, partly present):
1. S,S-Dimethyl-beta-propiothetin => Dimethyl sulfide + 3-Hydroxypropanoate. Reaction R13452. No gene is listed for this step.
2. 3-Hydroxypropanoate <=> 3-Oxopropanoate (R13457). Catalysed by 3-hydroxypropionate dehydrogenase: AL542_01035.
3. 3-Oxopropanoate => Acetyl-CoA. 3-Oxopropanoate + CoA + NAD+ <=> Acetyl-CoA + CO2 + NADH + H+ (R00705, EC 1.2.1.18, 1.2.1.27). Catalysed by malonate-semialdehyde dehydrogenase (acetylating) / methylmalonate-semialdehyde dehydrogenase: mmsA (AL542_01030). Alternatively: 3-Oxopropanoate + CoA + NADP+ <=> Acetyl-CoA + CO2 + NADPH + H+ (R00706, EC 1.2.1.18). Catalysed by malonate-semialdehyde dehydrogenase (acetylating) / methylmalonate-semialdehyde dehydrogenase: mmsA.

Further reactions:
  Propenoyl-CoA <=> 3-Hydroxypropionyl-CoA. 3-Hydroxypropionyl-CoA <=> Propenoyl-CoA + H2O (R03045, EC 4.2.1.17). Catalysed by 3-hydroxyacyl-CoA dehydrogenase / enoyl-CoA hydratase / 3-hydroxybutyryl-CoA epimerase: fadJ (AL542_05195); 3-hydroxyacyl-CoA dehydrogenase / enoyl-CoA hydratase / 3-hydroxybutyryl-CoA epimerase / enoyl-CoA isomerase: fadB (AL542_09495).
  Oxaloacetate + Propanoyl-CoA <=> 2-Methylcitrate. 2-Methylcitrate + CoA <=> Propanoyl-CoA + Oxaloacetate + H2O (R00931, EC 2.3.3.5). Catalysed by 2-methylcitrate synthase: AL542_15430.
  2-Methylcitrate => (Z)-But-2-ene-1,2,3-tricarboxylate. 2-Methylcitrate <=> (Z)-But-2-ene-1,2,3-tricarboxylate + H2O (R04424, EC 4.2.1.79). Catalysed by 2-methylcitrate dehydratase: prpD (AL542_15435).
  (Z)-But-2-ene-1,2,3-tricarboxylate <=> (2S,3R)-3-Hydroxybutane-1,2,3-tricarboxylate. (2S,3R)-3-Hydroxybutane-1,2,3-tricarboxylate <=> (Z)-But-2-ene-1,2,3-tricarboxylate + H2O (R04425, EC 4.2.1.99). Catalysed by aconitate hydratase 2 / 2-methylisocitrate dehydratase: acnB (AL542_07340).
  (2S,3R)-3-Hydroxybutane-1,2,3-tricarboxylate <=> Succinate. (2S,3R)-3-Hydroxybutane-1,2,3-tricarboxylate <=> Pyruvate + Succinate (R00409, EC 4.1.3.30). Catalysed by isocitrate/methylisocitrate lyase: AL542_12965; methylisocitrate lyase: AL542_15425.
  Propanoyl-CoA <=> Propionyladenylate. Propionyladenylate + CoA <=> AMP + Propanoyl-CoA (R00926, EC 6.2.1.1, 6.2.1.17). Catalysed by acetyl-CoA synthetase: acs (AL542_10915); propionyl-CoA synthetase: prpE (AL542_15440).
  Propionyladenylate <=> Propanoate. ATP + Propanoate <=> Diphosphate + Propionyladenylate (R01354, EC 6.2.1.1, 6.2.1.17). Catalysed by acetyl-CoA synthetase: acs; propionyl-CoA synthetase: prpE.
  Propanoyl phosphate <=> Propanoyl-CoA. Propanoyl-CoA + Orthophosphate <=> Propanoyl phosphate + CoA (R00921, EC 2.3.1.8). Catalysed by phosphate acetyltransferase: AL542_13715.
  2-Oxobutanoate <=> Propanoyl-CoA. 2-Oxobutanoate + CoA <=> Propanoyl-CoA + Formate (R06987, EC 2.3.1.54). Catalysed by formate C-acetyltransferase: pflB (AL542_13765).
  Enzyme N6-(dihydrolipoyl)lysine => Enzyme N6-(lipoyl)lysine. Enzyme N6-(dihydrolipoyl)lysine + NAD+ <=> Enzyme N6-(lipoyl)lysine + NADH + H+ (R07618, EC 1.8.1.4). Catalysed by dihydrolipoyl dehydrogenase: lpdA (AL542_07350), AL542_08420.
  Propanoate <=> Propanoyl phosphate. ATP + Propanoate <=> ADP + Propanoyl phosphate (R01353, EC 2.7.2.1). Catalysed by acetate kinase: AL542_01175, AL542_13720.
  Propenoyl-CoA => Propanoyl-CoA. Propanoyl-CoA + NADP+ <=> Propenoyl-CoA + NADPH + H+ (R00919, EC 1.3.1.-). Catalysed by acrylyl-CoA reductase (NADPH): AL542_09505.
  beta-Alanine <=> 3-Oxopropanoate. beta-Alanine + 2-Oxoglutarate <=> 3-Oxopropanoate + L-Glutamate (R00908, EC 2.6.1.19). Catalysed by 4-aminobutyrate aminotransferase / (S)-3-amino-2-methylpropionate transaminase / 5-aminovalerate transaminase: gabT (AL542_03415).
  Acetyl-CoA => Malonyl-CoA. ATP + Acetyl-CoA + HCO3- <=> ADP + Orthophosphate + Malonyl-CoA (R00742, EC 6.4.1.2). Catalysed by acetyl-CoA carboxylase, biotin carboxylase subunit: AL542_03395, accC (AL542_10880); acetyl-CoA carboxylase carboxyl transferase subunit alpha: AL542_06025; acetyl-CoA carboxylase carboxyl transferase subunit beta: AL542_05120; acetyl-CoA carboxylase biotin carboxyl carrier protein: AL542_03390, AL542_10885.
  (S)-Methylmalonate semialdehyde => Propanoyl-CoA. (S)-Methylmalonate semialdehyde + CoA + NAD+ <=> Propanoyl-CoA + CO2 + NADH + H+ (R00935, EC 1.2.1.27). Catalysed by malonate-semialdehyde dehydrogenase (acetylating) / methylmalonate-semialdehyde dehydrogenase: mmsA.
  Succinate <=> Succinyl-CoA. ATP + Succinate + CoA <=> ADP + Orthophosphate + Succinyl-CoA (R00405, EC 6.2.1.5). Catalysed by succinyl-CoA synthetase alpha subunit: AL542_04440; succinyl-CoA synthetase beta subunit: AL542_04445.
  Glycerone phosphate => Methylglyoxal. Glycerone phosphate <=> Methylglyoxal + Orthophosphate (R01016, EC 4.2.3.3). Catalysed by methylglyoxal synthase: AL542_15380.
  Hydroxyacetone => Propane-1,2-diol. Propane-1,2-diol + NAD+ <=> Hydroxyacetone + NADH + H+ (R10717, EC 1.1.1.6). Catalysed by glycerol dehydrogenase: gldA (AL542_00980).
  (S)-Lactaldehyde <=> Methylglyoxal. (S)-Lactaldehyde + NAD+ <=> Methylglyoxal + NADH + H+ (R10715, EC 1.1.1.6). Catalysed by glycerol dehydrogenase: gldA.

Compounds on the reference map, across all species:
Acetyl-CoA; Oxaloacetate; Succinate; Thiamin diphosphate; Malonyl-CoA; Succinyl-CoA; beta-Alanine; Propanoyl-CoA; 2-Oxobutanoate; Glycerone phosphate; Propanoate; (S)-Lactate; 3-Oxopropanoate; (S)-Lactaldehyde; Propanal; Acrylic acid; Methylglyoxal; Propane-1,2-diol; (S)-Methylmalonyl-CoA; Propynoate; Lactoyl-CoA; Propenoyl-CoA; 3-Hydroxypropanoate; (R)-Methylmalonyl-CoA; Methylmalonate; 2-Methylcitrate; beta-Alanyl-CoA; Propanoyl phosphate; (Z)-But-2-ene-1,2,3-tricarboxylate; (2S,3R)-3-Hydroxybutane-1,2,3-tricarboxylate; Hydroxyacetone; 3-Hydroxypropionyl-CoA; Propane-1-ol; Propionyladenylate; 2-Hydroxybutanoic acid; 3-Oxopropionyl-CoA; (S)-Methylmalonate semialdehyde; Enzyme N6-(lipoyl)lysine; Enzyme N6-(dihydrolipoyl)lysine; 2-(alpha-Hydroxypropyl)thiamine diphosphate; Enzyme N6-(S-propyldihydrolipoyl)lysine; 2-Methyl-trans-aconitate

Modules complete in this genome:
  Methylcitrate cycle (M00982)

Related pathways:
  Glycolysis / Gluconeogenesis; Citrate cycle (TCA cycle); Glycine, serine and threonine metabolism; Cysteine and methionine metabolism; Valine, leucine and isoleucine degradation; beta-Alanine metabolism; Pyruvate metabolism; C5-Branched dibasic acid metabolism; Pantothenate and CoA biosynthesis
